A KEGG organism pathway
Organism: Bradysia coprophila (Eukaryotes > Animals > Insects > Diptera)
The steps and any description are KEGG's general ones. This genome's genes are matched to them by orthology.

[Genes]
Pop1 (119070721): ribonucleases P/MRP protein subunit POP1 [K01164; EC 3.1.26.5]
119068006: small subunit ribosomal RNA [K01979]
119069364: 5S ribosomal RNA [K01981]
119077527: 5S ribosomal RNA [K01981]
119068001: large subunit ribosomal RNA [K01982]
CkIIalpha (119068255): casein kinase II subunit alpha [K03097; EC 2.7.11.1]
CkIIbeta (119076593): casein kinase II subunit beta [K03115]
eIF6 (119084472): translation initiation factor 6 [K03264]
Pop5 (119081296): uncharacterized protein LOC119081296 [K03537; EC 3.1.26.5]
Pop4 (119084224): ribonuclease P protein subunit p29 [K03538; EC 3.1.26.5]
Rpp30 (119070747): ribonuclease P protein subunit p30 [K03539; EC 3.1.26.5]
drosha (119081404): ribonuclease 3 [K03685; EC 3.1.26.3]
Non1 (119073261): nucleolar GTP-binding protein [K06943]
RIOK1 (119074228): serine/threonine-protein kinase RIO1 [K07178; EC 2.7.11.1]
119081084: serine/threonine-protein kinase RIO3-like [K07178; EC 2.7.11.1]
RIOK2 (119076054): serine/threonine-protein kinase rio2 [K07179; EC 2.7.11.1]
Nmd3 (119069838): 60S ribosomal export protein NMD3 [K07562]
Ran (119074047): GTP-binding nuclear protein Ran [K07936]
Rtc1 (119068608): RNA 3'-terminal phosphate cyclase-like protein [K11108]
Gar1 (119076714): H/ACA ribonucleoprotein complex subunit 1 [K11128]
NHP2 (119071095): H/ACA ribonucleoprotein complex subunit 2 [K11129]
Nop10 (119067289): H/ACA ribonucleoprotein complex subunit 3 [K11130]
Nop60B (119078246): H/ACA ribonucleoprotein complex subunit 4 [K11131; EC 5.4.99.-]
119067763: RNA-binding protein NOB1 [K11883]
pcm (119074556): 5'-3' exoribonuclease 1 [K12618; EC 3.1.13.-]
Rat1 (119068233): 5'-3' exoribonuclease 2 [K12619; EC 3.1.13.-]
hoip (119072766): U4/U6 small nuclear ribonucleoprotein SNU13 [K12845]
119085443: oligoribonuclease [K13288; EC 3.1.-.-]
sbr (119076039): nuclear RNA export factor [K14284]
Nxt1 (119085342): NTF2-related export protein 1/2 [K14285]
emb (119081919): exportin-1 [K14290]
l(1)G0020 (119074754): N-acetyltransferase 10 [K14521; EC 2.3.1.-]
Rpp20 (119068784): ribonuclease P protein subunit p20 [K14527; EC 3.1.26.5]
119072657: ribosome assembly protein 1 [K14536; EC 3.6.5.-]
Ns2 (119082103): nuclear GTP-binding protein [K14537]
Ns1 (119068121): nuclear GTP-binding protein [K14538]
Ns3 (119084325): large subunit GTPase 1 [K14539; EC 3.6.1.-]
Mat89Ba (119076664): U3 small nucleolar RNA-associated protein 22 [K14544]
119079315: ribosomal RNA-processing protein 7 [K14545]
l(3)72Dn (119073320): U3 small nucleolar RNA-associated protein 4 [K14548]
l(2)k09022 (119066356): U3 small nucleolar RNA-associated protein 10 [K14550]
l(2)05287 (119070914): NET1-associated nuclear protein 1 (U3 small nucleolar RNA-associated protein 17) [K14552]
wcd (119067942): U3 small nucleolar RNA-associated protein 18 [K14553]
119067351: U3 small nucleolar RNA-associated protein 21 [K14554]
119082761: U3 small nucleolar RNA-associated protein 13 [K14555]
119076784: U3 small nucleolar RNA-associated protein 12 [K14556]
119069493: U3 small nucleolar RNA-associated protein 6 [K14557]
119079022: periodic tryptophan protein 2 [K14558]
119077097: U3 small nucleolar RNA-associated protein MPP10 [K14559]
119073719: U3 small nucleolar ribonucleoprotein protein IMP3 [K14560]
119067781: U3 small nucleolar ribonucleoprotein protein IMP4 [K14561]
Fib (119083527): rRNA 2'-O-methyltransferase fibrillarin [K14563; EC 2.1.1.-]
Nop56 (119083146): nucleolar protein 56 [K14564]
nop5 (119068757): nucleolar protein 58 [K14565]
Bka (119066793): U3 small nucleolar RNA-associated protein 24 [K14566]
119083204: U3 small nucleolar RNA-associated protein 14 [K14567]
119076140: ribosomal RNA small subunit methyltransferase NEP1 [K14568; EC 2.1.1.260]
119080667: ribosome biogenesis protein BMS1 [K14569]
Rexo5 (119073301): RNA exonuclease 5 [K14570; EC 3.1.-.-]
smid (119073177): ribosome biogenesis ATPase [K14571]
119073990: midasin [K14572]
119080186: nucleolar protein 4 [K14573]
119085972: ATPase family gene 2 protein homolog A [K14575]
Ak6 (119080929): adenylate kinase isoenzyme 6 homolog [K18532; EC 2.7.4.3]

The pathway described above: Ribosome biogenesis in eukaryotes - Bradysia coprophila
KEGG pathway bcoo03008
Class: Genetic Information Processing > Translation
